# Vitamin B6 metabolism - Halorhabdus utahensis
KEGG pathway hut00750
Organism: Halorhabdus utahensis (Prokaryotes > Archaea > Methanobacteriota > Halorhabdus)
The steps and any description are KEGG's general ones. This genome's genes are matched to them by orthology.
Only part of this genome's gene assignments is listed here.
Class: Metabolism > Metabolism of cofactors and vitamins

Reactions
  D-Ribose 5-phosphate + D-Glyceraldehyde 3-phosphate + L-Glutamine => Pyridoxal phosphate. D-Ribose 5-phosphate + D-Glyceraldehyde 3-phosphate + L-Glutamine <=> Pyridoxal phosphate + L-Glutamate + 3 H2O + Orthophosphate (R10089, EC 4.3.3.6). Catalysed by pyridoxal 5'-phosphate synthase pdxS subunit: Huta_0056; pyridoxal 5'-phosphate synthase pdxT subunit: Huta_1409.
  O-Phospho-4-hydroxy-L-threonine => 4-Hydroxy-L-threonine. O-Phospho-4-hydroxy-L-threonine + H2O <=> 4-Hydroxy-L-threonine + Orthophosphate (R05086, EC 4.2.3.1). Catalysed by threonine synthase: Huta_1259, Huta_1493.
  Pyridoxine <=> Pyridoxal. Pyridoxine + NADP+ <=> Pyridoxal + NADPH + H+ (R01708, EC 1.1.1.65). Catalysed by pyridoxine 4-dehydrogenase: Huta_1525.

Modules complete in this genome
  Pyridoxal phosphate biosynthesis, R5P + glyceraldehyde-3P + glutamine => pyridoxal-P (M00916)
